Ergosterol biosynthesis in Aspergillus fumigatiaffinis

Class: Steroid metabolism. Proteins placed by automatic annotation (unreviewed entries).

Other members. Genes: CNMCM6805_007553 (A0A8H4H547)
